L-tryptophan biosynthesis in Sutcliffiella cohnii

Class: Amino-acid biosynthesis. Proteins placed by automatic annotation (unreviewed entries).

Sub-pathway: L-tryptophan from chorismate
Step 1 of 5: anthranilate synthase (EC 4.1.3.27). Genes: trpE (BC6307_13600, A0A223KS98)
  chorismate + L-glutamine = anthranilate + pyruvate + L-glutamate + H(+) [RHEA:21732]
Step 1 of 5: anthranilate synthase (EC 4.1.3.27); aminodeoxychorismate synthase (EC 2.6.1.85). Genes: trpE (BC6307_23415, A0A223KX72)
  chorismate + L-glutamine = anthranilate + pyruvate + L-glutamate + H(+) [RHEA:21732]
  chorismate + L-glutamine = 4-amino-4-deoxychorismate + L-glutamate [RHEA:11672]
Step 2 of 5: anthranilate phosphoribosyltransferase (EC 2.4.2.18). Genes: trpD (BC6307_13595, A0A223KS37)
  N-(5-phospho-beta-D-ribosyl)anthranilate + diphosphate = 5-phospho-alpha-D-ribose 1-diphosphate + anthranilate [RHEA:11768]
Step 3 of 5: phosphoribosylanthranilate isomerase (EC 5.3.1.24). Genes: trpF (BC6307_13585, A0A223KSC1)
  N-(5-phospho-beta-D-ribosyl)anthranilate = 1-(2-carboxyphenylamino)-1-deoxy-D-ribulose 5-phosphate [RHEA:21540]
Step 4 of 5: indole-3-glycerol-phosphate synthase (EC 4.1.1.48). Genes: trpC (BC6307_13590, A0A223KRX5)
  1-(2-carboxyphenylamino)-1-deoxy-D-ribulose 5-phosphate + H(+) = (1S,2R)-1-C-(indol-3-yl)glycerol 3-phosphate + CO2 + H2O [RHEA:23476]
Step 5 of 5: tryptophan synthase (EC 4.2.1.20). Genes: trpA (BC6307_13575, A0A223KRX4), trpB (BC6307_13580, A0A223KSF3)
  (1S,2R)-1-C-(indol-3-yl)glycerol 3-phosphate + L-serine = D-glyceraldehyde 3-phosphate + L-tryptophan + H2O [RHEA:10532]
